Pathway: Novobiocin biosynthesis - Hypericibacter adhaerens
KEGG pathway hadh00401
Organism: Hypericibacter adhaerens (Prokaryotes > Bacteria > Alphaproteobacteria > Hypericibacter)
Projected from a reference pathway through KEGG orthologs, so not all of it need apply to this organism.
Class: Metabolism > Biosynthesis of other secondary metabolites

[Reactions]
  L-Tyrosine <=> 3-(4-Hydroxyphenyl)pyruvate. L-Tyrosine + 2-Oxoglutarate <=> 3-(4-Hydroxyphenyl)pyruvate + L-Glutamate (R00734, EC 2.6.1.1, 2.6.1.9). Catalysed by aspartate aminotransferase: aatA (FRZ61_10050), FRZ61_48780; histidinol-phosphate aminotransferase: hisC (FRZ61_44530).
  Prephenate => 3-(4-Hydroxyphenyl)pyruvate. Prephenate + NAD+ <=> 3-(4-Hydroxyphenyl)pyruvate + CO2 + NADH + H+ (R01728, EC 1.3.1.12). Catalysed by cyclohexadieny/prephenate dehydrogenase: FRZ61_44520.
